Glycerolipid metabolism - Borrelia miyamotoi CT14D4
KEGG pathway bmiy00561
Organism: Borrelia miyamotoi CT14D4 (Prokaryotes > Bacteria > Spirochaetota > Borrelia)
Derived from the reference map by orthology, which does not show that the pathway is active here.
Class: Metabolism > Lipid metabolism

Reactions:
* sn-Glycerol 3-phosphate => 1-Acyl-sn-glycerol 3-phosphate. sn-Glycerol 3-phosphate + Acyl-CoA <=> 1-Acyl-sn-glycerol 3-phosphate + CoA (R00851, EC 2.3.1.15). Catalysed by glycerol-3-phosphate O-acyltransferase: RJ61_01595.
* 1-Acyl-sn-glycerol 3-phosphate => Phosphatidate. Phosphatidate + CoA <=> 1-Acyl-sn-glycerol 3-phosphate + Acyl-CoA (R02241, EC 2.3.1.51). Catalysed by 1-acyl-sn-glycerol-3-phosphate acyltransferase: RJ61_00180.
* Glycerol => sn-Glycerol 3-phosphate. ATP + Glycerol <=> ADP + sn-Glycerol 3-phosphate (R00847, EC 2.7.1.30). Catalysed by glycerol kinase: glpK (RJ61_01160).
* 1,2-Diacyl-sn-glycerol => 1,2-Diacyl-3-alpha-D-glucosyl-sn-glycerol. UDP-glucose + 1,2-Diacyl-sn-glycerol <=> UDP + 1,2-Diacyl-3-alpha-D-glucosyl-sn-glycerol (R10850, EC 2.4.1.337). Catalysed by 1,2-diacylglycerol 3-alpha-glucosyltransferase: RJ61_02215.
